# Vamp3
Organism: Mus musculus (translated from human by orthology)
Identifier: P63024
Protein name: Vesicle-associated membrane protein 3

Regulation collected from pathway and interaction resources:
- Popdc1 (Popeye domain-containing protein 1) activates Vamp3 [SIGNOR; PMID 20057356]
- Rnf167 (E3 ubiquitin-protein ligase RNF167) inhibits Vamp3 [SIGNOR; PMID 23353890]
- Signalling regulators without a cited paper, each activates Vamp3: Stk16 [Wang]
- Ets1 (Protein C-ets-1) regulates transcription of Vamp3 [HOCOMOCO, PAZAR, DoRothEA confidence C; PMID 20019798]
- Smarca4 (SWI/SNF-related matrix-associated actin-dependent regulator of chromatin subfamily A member 4) regulates transcription of Vamp3 [PAZAR; PMID 19505939]
- Ubiquitination at Lys70 by Rnf167 [SIGNOR; PMID 23353890]
- Ubiquitination at Lys78 by Rnf167 [SIGNOR; PMID 23353890]
- Binding partners, no direction known: Ddb1 [HPRD, SPIKE; PMID 16169070]; Nelfe [HPRD, SPIKE; PMID 16169070]; Snap23 [HINT, HPRD, IntAct, SPIKE; PMID 24373201, 26359495, 35271311, 12828989, 16189514]; Snap29 [HINT, HuRI, IntAct; PMID 33961781, 35271311, 32296183]; Stx2 [HINT, HuRI, Lit-BM-17; PMID 12828989, 24373201]; Stx4 [HINT, HPRD, HuRI, IntAct, Lit-BM-17, SPIKE; PMID 12130530, 12828989, 35271311, 10820264, 16189514, 25416956, 32296183]